LPS lipid A biosynthesis in Salmonella enterica subsp. arizonae

Class: Bacterial outer membrane biogenesis. Proteins placed by automatic annotation (unreviewed entries).

Member: UDP-N-acetylglucosamine diphosphorylase (EC 2.7.7.23); glucosamine-1-phosphate N-acetyltransferase (EC 2.3.1.157). Genes: glmU (NCTC7307_05695, A0A2X4TZS0)
  N-acetyl-alpha-D-glucosamine 1-phosphate + UTP + H(+) = UDP-N-acetyl-alpha-D-glucosamine + diphosphate [RHEA:13509]
  alpha-D-glucosamine 1-phosphate + acetyl-CoA = N-acetyl-alpha-D-glucosamine 1-phosphate + CoA + H(+) [RHEA:13725]
